Tetrahydrofolate interconversion in Rhodococcus pyridinivorans

Class: One-carbon metabolism. Proteins placed by automatic annotation (unreviewed entries).

Member: glycine hydroxymethyltransferase (EC 2.1.2.1). Genes: glyA (INP59_05775, A0A7T7LJG2)
  (6R)-5,10-methylene-5,6,7,8-tetrahydrofolate + glycine + H2O = (6S)-5,6,7,8-tetrahydrofolate + L-serine [RHEA:15481]
Member: methylenetetrahydrofolate reductase (NADH) (EC 1.5.1.54); methylenetetrahydrofolate reductase [NAD(P)H] (EC 1.5.1.20). Genes: metF (INP59_13910, A0A7M2XTM3)
  (6S)-5-methyl-5,6,7,8-tetrahydrofolate + NAD(+) = (6R)-5,10-methylene-5,6,7,8-tetrahydrofolate + NADH + H(+) [RHEA:19821]
Member: methenyltetrahydrofolate cyclohydrolase (EC 3.5.4.9); methylenetetrahydrofolate dehydrogenase (NADP(+)) (EC 1.5.1.5). Genes: folD (INP59_16595, A0A7T7LFP5)
  (6R)-5,10-methenyltetrahydrofolate + H2O = (6R)-10-formyltetrahydrofolate + H(+) [RHEA:23700]
  (6R)-5,10-methylene-5,6,7,8-tetrahydrofolate + NADP(+) = (6R)-5,10-methenyltetrahydrofolate + NADPH [RHEA:22812]
